Organism: Cardamine hirsuta
Source: MapMan bin assignment (PLAZA 5.0)

Component psRPS1 (1):
CARHR185550

Component psRPS10 (1):
CARHR087710

Component psRPS11 (1):
CARHR282240

Component psRPS13 or mtRPS13 (2):
CARHR199010, CARHR071260

Component psRPS14 (1):
CARHR281990

Component psRPS15 (1):
CARHR282480

Component psRPS16 (1):
CARHR281850

Component psRPS17 (1):
CARHR074660

Component psRPS18 (1):
CARHR282160

Component psRPS19 (2):
CARHR114570, CARHR282280

Component psRPS2 (1):
CARHR281910

Component psRPS20 (1):
CARHR090180

Component psRPS21 or mtRPS21 (2):
CARHR148360 CARHR277140

Component psPSRP2 (1):
CARHR161890

Component psPSRP3 (2):
CARHR197570, CARHR061390

Component psPSRP4 (1):
CARHR132730

Component psRPS3 (1):
CARHR282270

Component psRPS4 (1):
CARHR282030

Component psRPS5 (1):
CARHR127910

Component psRPS6 (1):
CARHR046440

Component psRPS7 (2):
CARHR282520, CARHR282340

Component psRPS8 (1):
CARHR282250

Component psRPS9 (1):
CARHR068290

MapMan bin: Protein biosynthesis > organelle machinery > plastidial ribosome > small ribosomal subunit proteome
Identifier: 17.7.2.2
Parent bin: Protein biosynthesis > organelle machinery > plastidial ribosome
Child terms with annotated genes: Protein biosynthesis > organelle machinery > plastidial ribosome > small ribosomal subunit proteome > component psRPS1 (1); Protein biosynthesis > organelle machinery > plastidial ribosome > small ribosomal subunit proteome > component psRPS10 (1); Protein biosynthesis > organelle machinery > plastidial ribosome > small ribosomal subunit proteome > component psRPS11 (1); Protein biosynthesis > organelle machinery > plastidial ribosome > small ribosomal subunit proteome > component psRPS13 or mtRPS13 (2); Protein biosynthesis > organelle machinery > plastidial ribosome > small ribosomal subunit proteome > component psRPS14 (1); Protein biosynthesis > organelle machinery > plastidial ribosome > small ribosomal subunit proteome > component psRPS15 (1); Protein biosynthesis > organelle machinery > plastidial ribosome > small ribosomal subunit proteome > component psRPS16 (1); Protein biosynthesis > organelle machinery > plastidial ribosome > small ribosomal subunit proteome > component psRPS17 (1); Protein biosynthesis > organelle machinery > plastidial ribosome > small ribosomal subunit proteome > component psRPS18 (1); Protein biosynthesis > organelle machinery > plastidial ribosome > small ribosomal subunit proteome > component psRPS19 (2); Protein biosynthesis > organelle machinery > plastidial ribosome > small ribosomal subunit proteome > component psRPS2 (1); Protein biosynthesis > organelle machinery > plastidial ribosome > small ribosomal subunit proteome > component psRPS20 (1); Protein biosynthesis > organelle machinery > plastidial ribosome > small ribosomal subunit proteome > component psRPS21 or mtRPS21 (2); Protein biosynthesis > organelle machinery > plastidial ribosome > small ribosomal subunit proteome > component psPSRP2 (1); Protein biosynthesis > organelle machinery > plastidial ribosome > small ribosomal subunit proteome > component psPSRP3 (2); Protein biosynthesis > organelle machinery > plastidial ribosome > small ribosomal subunit proteome > component psPSRP4 (1); Protein biosynthesis > organelle machinery > plastidial ribosome > small ribosomal subunit proteome > component psRPS3 (1); Protein biosynthesis > organelle machinery > plastidial ribosome > small ribosomal subunit proteome > component psRPS4 (1); Protein biosynthesis > organelle machinery > plastidial ribosome > small ribosomal subunit proteome > component psRPS5 (1); Protein biosynthesis > organelle machinery > plastidial ribosome > small ribosomal subunit proteome > component psRPS6 (1); Protein biosynthesis > organelle machinery > plastidial ribosome > small ribosomal subunit proteome > component psRPS7 (2); Protein biosynthesis > organelle machinery > plastidial ribosome > small ribosomal subunit proteome > component psRPS8 (1); Protein biosynthesis > organelle machinery > plastidial ribosome > small ribosomal subunit proteome > component psRPS9 (1)
